Organism: Mus musculus (translated from human by orthology)
Evidence: text mining, prediction, high-throughput screens or automatic expansion of pathway diagrams; not curated as such by hand

Text-mined or predicted regulation:
1. Prdm1 (PR domain zinc finger protein 1) induces transcription of [this gene product] [ExTRI, GEREDB; PMID 20339926]
2. Transcription factors without a cited paper, each regulates transcription of [this gene product]: Batf, Bcl11a, Bclaf1, Chd2, Ebf1, Ep300, Irf4, Mafk, Nfkb1, Pax5, Rad21, Rxra, Smc3, Sp1, Spi1, Srf, Tcf12, Usf1, Yy1, Znf143 [ENCODE-distal]; Ctcf [ENCODE-distal, PAZAR, DoRothEA confidence D]; Fos, Hnf4a, Sox2 [PAZAR, DoRothEA confidence D]; Mef2a [ENCODE-distal, ENCODE-proximal]; Mef2c [ENCODE-proximal]

Target: Tnfrsf17
Identifier: O88472
Protein name: Tumor necrosis factor receptor superfamily member 17